Protein biosynthesis > organelle machinery > plastidial ribosome > plastidial ribosome-associated proteins > ribosome biogenesis factor (CGL20)
Citrus clementina, MapMan bin assignment (PLAZA 5.0)

Identifier: 17.7.2.3.5
Parent bin: Protein biosynthesis > organelle machinery > plastidial ribosome > plastidial ribosome-associated proteins

Genes assigned to this bin (1):
- LOC18055718 (coiled-coil domain-containing protein 9)
